Organism: Colletotrichum orbiculare MAFF 240422. Proteins placed by automatic annotation (unreviewed entries).

Sub-pathway: dimethylallyl diphosphate from isopentenyl diphosphate
Step 1 of 1: isopentenyl-diphosphate Delta-isomerase (EC 5.3.3.2). Genes: idi1 (Cob_v012390, N4VSR5)
  isopentenyl diphosphate = dimethylallyl diphosphate [RHEA:23284]

Pathway: dimethylallyl diphosphate biosynthesis (isoprenoid biosynthesis) in Colletotrichum orbiculare MAFF 240422.
